Organism: Ovis aries

Receptors in cell-cell communication lists:
1. FGFR1: listed by ConnectomeDB2025; inferred from the human pair; PMID 8663044
2. FGFR2: listed by ConnectomeDB2025; inferred from the human pair; PMID 8663044
3. FGFR3: listed by ConnectomeDB2025; inferred from the human pair; PMID 8663044
4. FGFR4: listed by ConnectomeDB2025; inferred from the human pair; PMID 1385111, 8663044

Ligand: FGF6